One subsystem of EMBL GEMs Tetragenococcus muriaticus DSM 15685, a genome-scale metabolic model of Tetragenococcus muriaticus DSM 15685: 14 reactions and 10 genes.
The model file names no subsystems; reactions are grouped by the subsystem or pathway that their identifiers have in BiGG, VMH, KEGG or MetaCyc, so a group may be only a fragment of its pathway.

- D-Erythrose 4-phosphate + H2O + Phosphoenolpyruvate => 2-Dehydro-3-deoxy-D-arabino-heptonate 7-phosphate + Phosphate in the cytosol. 3-deoxy-D-arabino-heptulosonate 7-phosphate synthetase (EC 2.5.1.54), no gene assigned.
- 2-Dehydro-3-deoxy-D-arabino-heptonate 7-phosphate => 3-Dehydroquinate + Phosphate in the cytosol. 3-dehydroquinate synthase (EC 4.2.3.4), encoded by WP_028789482.1.
- 3-Dehydroquinate => 3-Dehydroshikimate + H2O in the cytosol. 3-dehydroquinate dehydratase, irreversible (EC 4.2.1.10), encoded by WP_051176632.1.
- 3-Dehydroshikimate + H+ + NADPH <=> NADP+ + Shikimate in the cytosol. Shikimate dehydrogenase (EC 1.1.1.282), encoded by WP_028789483.1.
- ATP + Shikimate => ADP + H+ + Shikimate 5-phosphate in the cytosol. Shikimate kinase (EC 2.7.1.71), encoded by WP_028789478.1.
- Phosphoenolpyruvate + Shikimate 5-phosphate <=> 5-O-(1-Carboxyvinyl)-3-phosphoshikimate + Phosphate in the cytosol. 3-phosphoshikimate 1-carboxyvinyltransferase (EC 2.5.1.19), encoded by WP_028789479.1.
- 5-O-(1-Carboxyvinyl)-3-phosphoshikimate => Chorismate + Phosphate in the cytosol. Chorismate synthase (EC 4.2.3.5), encoded by WP_028789481.1.
- Chorismate => Prephenate in the cytosol. Chorismate mutase (EC 5.4.99.5), no gene assigned.
- NAD+ + Prephenate => 3-(4-Hydroxyphenyl)pyruvate + CO2 + NADH in the cytosol. Prephenate dehydrogenase (EC 1.3.1.12), encoded by WP_028789480.1.
- 2-Oxoglutarate + L-Tyrosine <=> 3-(4-Hydroxyphenyl)pyruvate + L-Glutamate in the cytosol. Tyrosine transaminase (EC 2.6.1.1, 2.6.1.5, 2.6.1.57), encoded by WP_028789803.1 or WP_028790816.1.
- 2-Oxoglutarate + L-Phenylalanine <=> L-Glutamate + Phenylpyruvate in the cytosol. Phenylalanine transaminase (EC 2.6.1.9), encoded by WP_028789803.1 or WP_028790816.1.
- CoA + Phenylpyruvate + Ferredoxin (oxidized form 4:2) <=> CO2 + H+ + Phenylacetyl-CoA + Ferredoxin (reduced form 4:2) in the cytosol. Indolepyruvate ferredoxin oxidoreductase (phenylpyvurate), no gene assigned.
- H+ + Prephenate => CO2 + H2O + Phenylpyruvate in the cytosol. Prephenate dehydratase (EC 4.2.1.91), encoded by WP_028789477.1.
- NAD+ + Quinate <=> 3-Dehydroquinate + 2 H+ + NADH in the cytosol. Quinate dehydrogenase (EC 1.1.1.282), encoded by WP_028789483.1.

Subsystem: Tyrosine, Tryptophan, and Phenylalanine Metabolism